Organism: Panaeolus cyanescens. Proteins placed by automatic annotation (unreviewed entries).

Other members. Genes: CVT24_003788 (A0A409W860)

Pathway: L-lysine degradation via saccharopine pathway (amino-acid degradation) in Panaeolus cyanescens.
